MapMan bin: Amino acid metabolism > degradation > gamma-aminobutyrate (GABA) > gamma-aminobutyric acid pyruvate transaminase
Species: Oryza sativa ssp. japonica
Database: MapMan bin assignment (PLAZA 5.0)
Identifier: 4.2.2.1
Parent bin: Amino acid metabolism > degradation > gamma-aminobutyrate (GABA)

Genes assigned to this bin (4):
- LOC4328053 (probable gamma-aminobutyrate transaminase 4)
- LOC4336982 (probable gamma-aminobutyrate transaminase 2, mitochondrial)
- LOC4336983 (gamma-aminobutyrate transaminase 1, mitochondrial-like)
- LOC4344928 (probable gamma-aminobutyrate transaminase 3, mitochondrial)
